Organism: Phytoactinopolyspora alkaliphila. Proteins placed by automatic annotation (unreviewed entries).

Sub-pathway: isocitrate from oxaloacetate
Step 1 of 2: citrate synthase (unknown stereospecificity) (EC 2.3.3.16); citrate (Si)-synthase (EC 2.3.3.1). Genes: G1H11_05810 (A0A6N9YIJ8), G1H11_06880 (A0A6N9YJC6)
  oxaloacetate + acetyl-CoA + H2O = citrate + CoA + H(+) [RHEA:16845]
Step 2 of 2: aconitate hydratase (EC 4.2.1.3). Genes: acnA (G1H11_02160, A0A6N9YGR6)
  citrate = D-threo-isocitrate [RHEA:10336]

Sub-pathway: succinyl-CoA from 2-oxoglutarate (dehydrogenase route)
Step 1 of 1: dihydrolipoyllysine-residue succinyltransferase (EC 2.3.1.61); oxoglutarate dehydrogenase (succinyl-transferring) (EC 1.2.4.2). Genes: G1H11_18310 (A0A6N9YQD6)
  N(6)-[(R)-dihydrolipoyl]-L-lysyl-[protein] + succinyl-CoA = N(6)-[(R)-S(8)-succinyldihydrolipoyl]-L-lysyl-[protein] + CoA [RHEA:15213]
  N(6)-[(R)-lipoyl]-L-lysyl-[protein] + 2-oxoglutarate + H(+) = N(6)-[(R)-S(8)-succinyldihydrolipoyl]-L-lysyl-[protein] + CO2 [RHEA:12188]

Sub-pathway: succinate from succinyl-CoA (ligase route)
Step 1 of 1: succinate--CoA ligase (ADP-forming) (EC 6.2.1.5); succinate--CoA ligase (GDP-forming) (EC 6.2.1.4). Genes: sucD (G1H11_06835, A0A6N9YJ35), sucC (G1H11_06830, A0A6N9YJB4)
  succinate + ATP + CoA = succinyl-CoA + ADP + phosphate [RHEA:17661]
  GTP + succinate + CoA = succinyl-CoA + GDP + phosphate [RHEA:22120]

Sub-pathway: fumarate from succinate (eukaryal route)
Step 1 of 1: succinate dehydrogenase (EC 1.3.5.1). Genes: G1H11_07400 (A0A6N9YJS4)
  a quinone + succinate = fumarate + a quinol [RHEA:40523]

Sub-pathway: (S)-malate from fumarate
Step 1 of 1: fumarate hydratase (EC 4.2.1.2). Genes: fumC (G1H11_08075, A0A6N9YJP4)
  (S)-malate = fumarate + H2O [RHEA:12460]

Not placed at a step:
Other members. Genes: G1H11_05805 (A0A6N9YIN7), G1H11_09910 (A0A6N9YL33)

Pathway: tricarboxylic acid cycle (carbohydrate metabolism) in Phytoactinopolyspora alkaliphila.
